A KEGG organism pathway
Organism: Saliniradius amylolyticus (Prokaryotes > Bacteria > other Gammaproteobacteria > Saliniradius)
The steps and any description are KEGG's general ones. This genome's genes are matched to them by orthology.

[Reactions]
* 3-[(3aS,4S,5R,7aS)-5-Hydroxy-7a-methyl-1-oxooctahydro-1H-inden-4-yl]-3-oxopropanoyl-CoA => Acetyl-CoA + (3aS,4S,5R,7aS)-5-Hydroxy-7a-methyl-1-oxooctahydro-1H-indene-4-carboxyl-CoA. 3-[(3aS,4S,5R,7aS)-5-Hydroxy-7a-methyl-1-oxooctahydro-1H-inden-4-yl]-3-oxopropanoyl-CoA + CoA <=> (3aS,4S,5R,7aS)-5-Hydroxy-7a-methyl-1-oxooctahydro-1H-indene-4-carboxyl-CoA + Acetyl-CoA (R13479, EC 2.3.1.16). Catalysed by acetyl-CoA acyltransferase: fadA (HMF8227_01906), HMF8227_02839.
* 9-Carboxy-6-methyl-3,7-dioxononanoyl-CoA => Acetyl-CoA + 7-Carboxy-4-methyl-5-oxoheptanoyl-CoA. 9-Carboxy-6-methyl-3,7-dioxononanoyl-CoA + CoA <=> 7-Carboxy-4-methyl-5-oxoheptanoyl-CoA + Acetyl-CoA (R13483, EC 2.3.1.16). Catalysed by acetyl-CoA acyltransferase: fadA, HMF8227_02839.
* 4-Hydroxy-2-oxohexanoic acid => Pyruvate + Propanal. Propanal + Pyruvate <=> 4-Hydroxy-2-oxohexanoic acid (R05298, EC 4.1.3.43). Catalysed by 4-hydroxy-2-oxovalerate/4-hydroxy-2-oxohexanoate aldolase: bphI (HMF8227_02732).
* Propanal <=> Propanoyl-CoA. Propanal + NAD+ + CoA <=> Propanoyl-CoA + NADH + H+ (R09097, EC 1.2.1.87). Catalysed by acetaldehyde/propanal dehydrogenase: bphJ (HMF8227_02731).
* 3,24-Dioxocholest-4-en-26-oyl-CoA => Propanoyl-CoA + 3-Oxochol-4-en-24-oyl-CoA. 3,24-Dioxocholest-4-en-26-oyl-CoA + CoA <=> 3-Oxochol-4-en-24-oyl-CoA + Propanoyl-CoA (R13467, EC 2.3.1.16). Catalysed by acetyl-CoA acyltransferase: fadA, HMF8227_02839.
* 3,22-Dioxochol-4-en-24-oyl-CoA => Acetyl-CoA + 3-Oxopregnene-20-carboxyl-CoA. 3,22-Dioxochol-4-en-24-oyl-CoA + CoA <=> 3-Oxopregnene-20-carboxyl-CoA + Acetyl-CoA (R13471, EC 2.3.1.16). Catalysed by acetyl-CoA acyltransferase: fadA, HMF8227_02839.

The pathway described above: Steroid degradation - Saliniradius amylolyticus
KEGG pathway salh00984
Class: Metabolism > Xenobiotics biodegradation and metabolism
